Protein biosynthesis > translation elongation > eEF1 aminoacyl-tRNA binding factor activity
Manihot esculenta, MapMan bin assignment (MapMan store resource 540)

Identifier: 17.4.1
Parent bin: Protein biosynthesis > translation elongation
Child terms with annotated genes: Protein biosynthesis > translation elongation > eEF1 aminoacyl-tRNA binding factor activity > aminoacyl-tRNA binding factor (eEF1A) (6); Protein biosynthesis > translation elongation > eEF1 aminoacyl-tRNA binding factor activity > eEF1B eEF1A-GDP-recycling complex (5)

Protein biosynthesis > translation elongation > eEF1 aminoacyl-tRNA binding factor activity > aminoacyl-tRNA binding factor (eEF1A) (6):
- LOC110601548 (uncharacterized LOC110601548)
- manes.15g054900
- LOC110611428 (elongation factor 1-alpha-like)
- LOC110611427 (elongation factor 1-alpha-like)
- LOC110611272 (elongation factor 1-alpha-like)
- LOC110602060 (elongation factor 1-alpha)

Protein biosynthesis > translation elongation > eEF1 aminoacyl-tRNA binding factor activity > eEF1B eEF1A-GDP-recycling complex (5):
LOC110599736, LOC110617419, LOC110619637, LOC110623883, LOC110627513
